EMBL GEMs Bartonella senegalensis OS02: Oxidative Phosphorylation
Organism: Bartonella senegalensis OS02
8 reactions and 9 genes.
The model file names no subsystems; reactions are grouped by the subsystem or pathway that their identifiers have in BiGG, VMH, KEGG or MetaCyc, so a group may be only a fragment of its pathway.

1. Cytochrome oxidase bo3 (ubiquinol-8: 4 protons) (periplasm) (CYTBO3_4pp)
   4 H+ [cytosol] + 0.5 O2 [cytosol] + Ubiquinol-8 [cytosol] → H2O [cytosol] + Ubiquinone-8 [cytosol] + 4 H+ [periplasm]
   Genes: WP_019220787.1 and WP_019220788.1 and WP_019220789.1 and WP_019220790.1

2. Glycerol-3-phosphate dehydrogenase (ubiquinone-8) (G3PD5)
   Glycerol 3-phosphate + Ubiquinone-8 → Dihydroxyacetone phosphate + Ubiquinol-8  (cytosol)
   Genes: WP_019221817.1

3. L-Lactate dehydrogenase (ubiquinone) (L_LACD2), EC 1.1.2.3
   L-Lactate + Ubiquinone-8 → Pyruvate + Ubiquinol-8  (cytosol)
   Genes: WP_019222031.1

4. L-Lactate dehydrogenase (menaquinone) (L_LACD3), EC 1.1.2.3
   L-Lactate + Menaquinone 8 → Menaquinol 8 + Pyruvate  (cytosol)
   Genes: WP_019222031.1

5. NADPH Quinone Reductase (Ubiquinone-8) (NADPHQR2)
   H+ + NADPH + Ubiquinone-8 → NADP+ + Ubiquinol-8  (cytosol)
   Genes: WP_019221975.1

6. QRr
   H+ + NADPH + Ubiquinone → NADP+ + Ubiquinol  (cytosol)
   Genes: WP_019221975.1

7. Succinate dehydrogenase (irreversible) (SUCDi)
   Ubiquinone-8 + Succinate → Fumarate + Ubiquinol-8  (cytosol)

8. Thioredoxin reductase (NADPH) (TRDR), EC 1.8.1.9
   H+ + NADPH + Oxidized thioredoxin → NADP+ + Reduced thioredoxin  (cytosol)
   Genes: WP_019221436.1 or (WP_019220925.1 and WP_019221436.1)

Genes: WP_019220787.1, WP_019220788.1, WP_019220789.1, WP_019220790.1, WP_019221817.1, WP_019222031.1, WP_019221975.1, WP_019221436.1, WP_019220925.1